Pathway: Terpenoid backbone biosynthesis - Salinivibrio costicola
KEGG pathway scot00900
Organism: Salinivibrio costicola (Prokaryotes > Bacteria > other Gammaproteobacteria > Salinivibrio)
Derived from the reference map by orthology, which does not show that the pathway is active here.
Class: Metabolism > Metabolism of terpenoids and polyketides

Terpenoids, also known as isoprenoids, are a large class of natural products consisting of isoprene (C5) units. There are two biosynthetic pathways, the mevalonate pathway and the non-mevalonate pathway or the MEP/DOXP pathway, for the terpenoid building blocks: isopentenyl diphosphate (IPP) and dimethylallyl diphosphate (DMAPP). The action of prenyltransferases then generates higher-order building blocks: geranyl diphosphate (GPP), farsenyl diphosphate (FPP), and geranylgeranyl diphosphate (GGPP), which are the precursors of monoterpenoids (C10), sesquiterpenoids (C15), and diterpenoids (C20), respectively. Condensation of these building blocks gives rise to the precursors of sterols (C30) and carotenoids (C40). The MEP/DOXP pathway is absent in higher animals and fungi, but in green plants the MEP/DOXP and mevalonate pathways co-exist in separate cellular compartments. The MEP/DOXP pathway, operating in the plastids, is responsible for the formation of essential oil monoterpenes and linalyl acetate, some sesquiterpenes, diterpenes, and carotenoids and phytol. The mevalonate pathway, operating in the cytosol, gives rise to triterpenes, sterols, and most sesquiterpenes.

## C5 isoprenoid biosynthesis, non-mevalonate pathway (module M00096, complete in this genome)
Step 1: D-Glyceraldehyde 3-phosphate + Pyruvate <=> 1-Deoxy-D-xylulose 5-phosphate. Pyruvate + D-Glyceraldehyde 3-phosphate <=> 1-Deoxy-D-xylulose 5-phosphate + CO2 (R05636, EC 2.2.1.7). Catalysed by 1-deoxy-D-xylulose-5-phosphate synthase: dxs (HBA18_03690).
Step 2: 1-Deoxy-D-xylulose 5-phosphate => 2-C-Methyl-D-erythritol 4-phosphate. 2-C-Methyl-D-erythritol 4-phosphate + NADP+ <=> 1-Deoxy-D-xylulose 5-phosphate + NADPH + H+ (R05688, EC 1.1.1.267). Catalysed by 1-deoxy-D-xylulose-5-phosphate reductoisomerase: ispC (HBA18_03455).
Step 3: 2-C-Methyl-D-erythritol 4-phosphate => 4-(Cytidine 5'-diphospho)-2-C-methyl-D-erythritol. 2-C-Methyl-D-erythritol 4-phosphate + CTP <=> 4-(Cytidine 5'-diphospho)-2-C-methyl-D-erythritol + Diphosphate (R05633, EC 2.7.7.60). Catalysed by 2-C-methyl-D-erythritol 4-phosphate cytidylyltransferase: ispD (HBA18_02975).
Step 4: 4-(Cytidine 5'-diphospho)-2-C-methyl-D-erythritol => 2-Phospho-4-(cytidine 5'-diphospho)-2-C-methyl-D-erythritol. 4-(Cytidine 5'-diphospho)-2-C-methyl-D-erythritol + ATP <=> 2-Phospho-4-(cytidine 5'-diphospho)-2-C-methyl-D-erythritol + ADP (R05634, EC 2.7.1.148). Catalysed by 4-diphosphocytidyl-2-C-methyl-D-erythritol kinase: ispE (HBA18_04155).
Step 5: 2-Phospho-4-(cytidine 5'-diphospho)-2-C-methyl-D-erythritol => 2-C-Methyl-D-erythritol 2,4-cyclodiphosphate. 2-Phospho-4-(cytidine 5'-diphospho)-2-C-methyl-D-erythritol <=> 2-C-Methyl-D-erythritol 2,4-cyclodiphosphate + CMP (R05637, EC 4.6.1.12). Catalysed by 2-C-methyl-D-erythritol 2,4-cyclodiphosphate synthase: ispF (HBA18_02980).
Step 6: 2-C-Methyl-D-erythritol 2,4-cyclodiphosphate => 1-Hydroxy-2-methyl-2-butenyl 4-diphosphate. 2-C-Methyl-D-erythritol 2,4-cyclodiphosphate + 2 Reduced ferredoxin <=> 1-Hydroxy-2-methyl-2-butenyl 4-diphosphate + H2O + 2 Oxidized ferredoxin (R08689, EC 1.17.7.1). Catalysed by (E)-4-hydroxy-3-methylbut-2-enyl-diphosphate synthase: ispG (HBA18_10580). Alternatively: 1-Hydroxy-2-methyl-2-butenyl 4-diphosphate + H2O + Oxidized flavodoxin <=> 2-C-Methyl-D-erythritol 2,4-cyclodiphosphate + Reduced flavodoxin (R10859, EC 1.17.7.3). Catalysed by (E)-4-hydroxy-3-methylbut-2-enyl-diphosphate synthase: ispG.
Step 7: 1-Hydroxy-2-methyl-2-butenyl 4-diphosphate => Isopentenyl diphosphate. 1-Hydroxy-2-methyl-2-butenyl 4-diphosphate + 2 Reduced ferredoxin + 2 H+ <=> Isopentenyl diphosphate + 2 Oxidized ferredoxin + H2O (R05884, EC 1.17.7.4). Catalysed by 4-hydroxy-3-methylbut-2-en-1-yl diphosphate reductase: ispH (HBA18_11220).
Step 8: Isopentenyl diphosphate <=> Dimethylallyl diphosphate (R01123, EC 5.3.3.2). Catalysed by isopentenyl-diphosphate Delta-isomerase: idi (HBA18_11610).

## C10-C20 isoprenoid biosynthesis, bacteria (module M00364, complete in this genome)
Step 1: Dimethylallyl diphosphate + Isopentenyl diphosphate => Geranyl diphosphate. Dimethylallyl diphosphate + Isopentenyl diphosphate <=> Diphosphate + Geranyl diphosphate (R01658, EC 2.5.1.1). Catalysed by farnesyl diphosphate synthase: ispA (HBA18_03695).
Step 2: Geranyl diphosphate + Isopentenyl diphosphate => trans,trans-Farnesyl diphosphate. Geranyl diphosphate + Isopentenyl diphosphate <=> Diphosphate + trans,trans-Farnesyl diphosphate (R02003, EC 2.5.1.10). Catalysed by farnesyl diphosphate synthase: ispA.
Step 3: trans,trans-Farnesyl diphosphate + Isopentenyl diphosphate => Geranylgeranyl diphosphate. Reaction R02061. No gene is listed for this step.

## Further reactions
* Acetyl-CoA <=> Acetoacetyl-CoA. 2 Acetyl-CoA <=> CoA + Acetoacetyl-CoA (R00238, EC 2.3.1.9). Catalysed by acetyl-CoA C-acetyltransferase: HBA18_03305.
* trans-Anhydromevalonate 5-phosphate => Isopentenyl phosphate. trans-Anhydromevalonate 5-phosphate <=> Isopentenyl phosphate + CO2 (R12895, EC 4.1.1.126). Catalysed by flavin prenyltransferase: HBA18_11935.
* 1-Hydroxy-2-methyl-2-butenyl 4-diphosphate => Dimethylallyl diphosphate. Dimethylallyl diphosphate + 2 Oxidized ferredoxin + H2O <=> 1-Hydroxy-2-methyl-2-butenyl 4-diphosphate + 2 Reduced ferredoxin + 2 H+ (R08210, EC 1.17.7.4). Catalysed by 4-hydroxy-3-methylbut-2-en-1-yl diphosphate reductase: ispH.
* trans,trans-Farnesyl diphosphate => di-trans,poly-cis-Undecaprenyl diphosphate. trans,trans-Farnesyl diphosphate + 8 Isopentenyl diphosphate <=> di-trans,poly-cis-Undecaprenyl diphosphate + 8 Diphosphate (R06447, EC 2.5.1.31). Catalysed by undecaprenyl diphosphate synthase: HBA18_03445.
* trans,trans-Farnesyl diphosphate => all-trans-Octaprenyl diphosphate. trans,trans-Farnesyl diphosphate + 5 Isopentenyl diphosphate <=> all-trans-Octaprenyl diphosphate + 5 Diphosphate (R09248, EC 2.5.1.90). Catalysed by octaprenyl-diphosphate synthase: ispB (HBA18_11910).

## Compounds on the reference map, across all species
Pyruvate; Acetyl-CoA; D-Glyceraldehyde 3-phosphate; Isopentenyl diphosphate; Dimethylallyl diphosphate; Acetoacetyl-CoA; Geranyl diphosphate; Geranylgeranyl diphosphate; (S)-3-Hydroxy-3-methylglutaryl-CoA; (R)-Mevalonate; trans,trans-Farnesyl diphosphate; (R)-5-Phosphomevalonate; (2E,6E)-Farnesol; (R)-5-Diphosphomevalonate; all-trans-Hexaprenyl diphosphate; cis-1,4-Polyisoprene; 2-trans,6-trans-Farnesal; all-trans-Nonaprenyl diphosphate; all-trans-Octaprenyl diphosphate; all-trans-Heptaprenyl diphosphate; Protein C-terminal S-farnesyl-L-cysteine; di-trans,poly-cis-Undecaprenyl diphosphate; Protein C-terminal S-farnesyl-L-cysteine methyl ester; Phytyl diphosphate; ditrans,polycis-Polyprenyl diphosphate; Polyprenol; 2-C-Methyl-D-erythritol 4-phosphate; 4-(Cytidine 5'-diphospho)-2-C-methyl-D-erythritol; 2-Phospho-4-(cytidine 5'-diphospho)-2-C-methyl-D-erythritol; 1-Deoxy-D-xylulose 5-phosphate; 2-C-Methyl-D-erythritol 2,4-cyclodiphosphate; 1-Hydroxy-2-methyl-2-butenyl 4-diphosphate; Isoprene; 2-cis,6-trans-Farnesyl diphosphate; all-trans-Decaprenyl diphosphate; trans,octacis-Decaprenyl diphosphate; Farnesylcysteine; 2-cis,6-cis-Farnesyl diphosphate; tritrans,heptacis-Undecaprenyl diphosphate; trans,polycis-Polyprenyl diphosphate; S-Farnesyl protein; trans,trans-Farnesyl phosphate; Isopentenyl phosphate; (R)-Mevalonate 3-phosphate; (R)-Mevalonate 3,5-bisphosphate; trans-Anhydromevalonate 5-phosphate

## Modules complete in this genome
* C10-C20 isoprenoid biosynthesis, bacteria (M00364)
* C5 isoprenoid biosynthesis, non-mevalonate pathway (M00096)

## Related pathways
* Glycolysis / Gluconeogenesis; Ubiquinone and other terpenoid-quinone biosynthesis; Cysteine and methionine metabolism
